Seed development

Organism: Eragrostis tef
Source: Plant Reactome R-ETE-9623902; GO: seed development (GO:0048316)

Inferred computationally, by protein orthology, from the curated rice pathway; names of forms and residue numbers follow that pathway's proteins.

Parent pathway: Reproductive structure development
Child pathways:
- Regulatory network of nutrient accumulation
- Regulation of seed size

Genes (sub-pathways included) (232): Et_10A_000464, Et_10A_000660, Et_10A_000661, Et_10A_000770, Et_10A_001158, Et_10A_001434, Et_10A_001693, Et_10A_001752, Et_10A_001753, Et_10A_002147, Et_10B_002881, Et_10B_003308, Et_10B_003477, Et_10B_003524, Et_10B_003630, Et_10B_003822, Et_10B_003823, Et_10B_003967, Et_1A_005359, Et_1A_005447, Et_1A_005532, Et_1A_005633, Et_1A_005918, Et_1A_005939, Et_1A_006082, Et_1A_006162, Et_1A_006390, Et_1A_006677, Et_1A_006824, Et_1A_006900, Et_1A_006981, Et_1A_007576, Et_1A_007692, Et_1A_007755, Et_1A_007757, Et_1A_007965, Et_1A_008789, Et_1A_009150, Et_1A_009509, Et_1B_010274, Et_1B_010414, Et_1B_010492, Et_1B_010521, Et_1B_010800, Et_1B_010820, Et_1B_010960, Et_1B_011043, Et_1B_011260, Et_1B_011535, Et_1B_011805, Et_1B_012105, Et_1B_012495, Et_1B_013158, Et_1B_013567, Et_1B_014117, Et_2A_015369, Et_2A_015661, Et_2A_015989, Et_2A_016593, Et_2A_016633, Et_2A_016657, Et_2A_016884, Et_2A_016916, Et_2A_017279, Et_2A_017426, Et_2A_017516, Et_2A_017624, Et_2A_017768, Et_2A_017775, Et_2A_018131, Et_2A_018172, Et_2A_018575, Et_2A_018848, Et_2B_019534, Et_2B_019797, Et_2B_019803, Et_2B_020614, Et_2B_020636, Et_2B_020665, Et_2B_020724, Et_2B_020911, Et_2B_020942, Et_2B_021276, Et_2B_021415, Et_2B_021521, Et_2B_021633, Et_2B_021781, Et_2B_021789, Et_2B_022177, Et_2B_022534, Et_2B_022638, Et_2B_022917, Et_3A_023940, Et_3A_024004, Et_3A_024448, Et_3A_024482, Et_3A_024504, Et_3A_024711, Et_3A_025010, Et_3A_025208, Et_3A_025788, Et_3A_026015, Et_3A_026069, Et_3A_026537, Et_3A_026830, Et_3B_028573, Et_3B_028680, Et_3B_028832, Et_3B_028854, Et_3B_028895, Et_3B_029029, Et_3B_029096, Et_3B_029392, Et_3B_029599, Et_3B_030165, Et_3B_030386, Et_3B_030751, Et_3B_030878, Et_3B_031214, Et_3B_031346, Et_3B_031719, Et_4A_032492, Et_4A_033230, Et_4A_033619, Et_4A_033691, Et_4A_033729, Et_4A_033763, Et_4A_033964, Et_4A_034116, Et_4A_034278, Et_4A_034336, Et_4A_034363, Et_4A_034551, Et_4A_034863, Et_4A_034891, Et_4B_036677, Et_4B_037394, Et_4B_037762, Et_4B_037791, Et_4B_037873, Et_4B_037911, Et_4B_038246, Et_4B_038420, Et_4B_038442, Et_4B_038477, Et_4B_038672, Et_4B_039024, Et_4B_039047, Et_4B_039612, Et_4B_039685, Et_5A_040612, Et_5A_041126, Et_5A_041508, Et_5A_041577, Et_5A_042081, Et_5B_043659, Et_5B_043840, Et_5B_044179, Et_5B_045416, Et_5B_045609, Et_6A_046531, Et_6A_046581, Et_6A_046597, Et_6A_046638, Et_6A_046932, Et_6B_048621, Et_6B_048672, Et_6B_048744, Et_6B_048971, Et_6B_049302, Et_6B_049536, Et_7A_050904, Et_7A_050960, Et_7A_051103, Et_7A_051219, Et_7A_051318, Et_7A_051519, Et_7A_051920, Et_7A_052018, Et_7A_052820, Et_7B_053631, Et_7B_053670, Et_7B_053827, Et_7B_053981, Et_7B_054316, Et_7B_054544, Et_7B_054668, Et_7B_055538, Et_7B_055588, Et_8A_056537, Et_8A_056905, Et_8A_056953, Et_8A_057035, Et_8A_057176, Et_8A_057323, Et_8A_057453, Et_8A_057485, Et_8A_058309, Et_8B_058912, Et_8B_059263, Et_8B_059318, Et_8B_059405, Et_8B_059442, Et_8B_059473, Et_8B_059682, Et_8B_059781, Et_8B_059929, Et_8B_060548, Et_8B_060601, Et_9A_061505, Et_9A_061732, Et_9A_062275, Et_9A_062374, Et_9A_062379, Et_9A_062511, Et_9A_062537, Et_9A_062587, Et_9A_062643, Et_9A_062689, Et_9A_063036, Et_9A_063364, Et_9B_064149, Et_9B_064835, Et_9B_064922, Et_9B_064927, Et_9B_065084, Et_9B_065110, Et_9B_065206, Et_9B_065244, Et_9B_065564, Et_9B_065823, Et_9B_065985